Organism: Spongiactinospora gelatinilytica. Proteins placed by automatic annotation (unreviewed entries).

Member: trehalose-phosphatase (EC 3.1.3.12). Genes: otsB (C1I98_18240, A0A2W2H168)
  alpha,alpha-trehalose 6-phosphate + H2O = alpha,alpha-trehalose + phosphate [RHEA:23420]
Other members. Genes: treZ (C1I98_07890, A0A2W2HQC0)

Pathway: trehalose biosynthesis (glycan biosynthesis) in Spongiactinospora gelatinilytica.
